# Protein modification > phosphorylation > TKL protein kinase superfamily > URK kinase families > protein kinase (URK-2)

Organism: Oropetium thomaeum
Source: MapMan bin assignment (PLAZA 5.0)

Genes assigned to this bin (1):
- Ot_Chr6_gn36839

Identifier: 18.4.1.29.2
Parent bin: Protein modification > phosphorylation > TKL protein kinase superfamily > URK kinase families
